Ascorbate and aldarate metabolism - Polycladomyces abyssicola
KEGG pathway pabs00053
Organism: Polycladomyces abyssicola (Prokaryotes > Bacteria > Bacilli > Polycladomyces)
Derived from the reference map by orthology, which does not show that the pathway is active here.
Class: Metabolism > Carbohydrate metabolism

UDP-GlcA/GalA biosynthesis, UDP-Glc => UDP-GlcA => UDP-GalA (module M00999, complete in this genome)
Step 1: UDP-glucose => UDP-glucuronate. UDP-glucose + H2O + 2 NAD+ <=> UDP-glucuronate + 2 NADH + 2 H+ (R00286, EC 1.1.1.22). Catalysed by UDPglucose 6-dehydrogenase: JIR001_03990.
Step 2: UDP-glucuronate <=> UDP-D-galacturonate (R01385, EC 5.1.3.6). Catalysed by UDP-glucuronate 4-epimerase: JIR001_00510.

Further reactions
  Ascorbate => L-Ascorbate 6-phosphate. Protein N(pi)-phospho-L-histidine + Ascorbate <=> Protein histidine + L-Ascorbate 6-phosphate (R07671, EC 2.7.1.194). Catalysed by ascorbate PTS system EIIB component: JIR001_26120; ascorbate PTS system EIIC component: ulaA (JIR001_26110).
  L-Xylulose 5-phosphate => L-Ribulose 5-phosphate. L-Ribulose 5-phosphate <=> L-Xylulose 5-phosphate (R03244, EC 5.1.3.22). Catalysed by L-ribulose-5-phosphate 3-epimerase: JIR001_23170.
  D-Galactaro-1,4-lactone <=> 5-Dehydro-4-deoxy-D-glucarate (R10847, EC 5.5.1.27). Catalysed by D-galactarolactone cycloisomerase: yitF (JIR001_24760).
  2-Dehydro-3-deoxy-D-xylonate <=> 2,5-Dioxopentanoate. 2-Dehydro-3-deoxy-D-xylonate <=> 2,5-Dioxopentanoate + H2O (R09186, EC 4.2.1.141). Catalysed by 2-dehydro-3-deoxy-D-arabinonate dehydratase: hpaG (JIR001_13580).

Modules complete in this genome
  UDP-GlcA/GalA biosynthesis, UDP-Glc => UDP-GlcA => UDP-GalA (M00999)
